A KEGG organism pathway
Organism: Glossina fuscipes (tsetse fly) (Eukaryotes > Animals > Insects > Diptera)
The steps and any description are KEGG's general ones. This genome's genes are matched to them by orthology.

[Interactions and regulation (reference wiring, genes placed by orthology)]
* Fadd activates 119635381 [CASP8].
* 119635381 [CASP8] activates Drice/Decay.
* HtrA2 inhibits Diap2/Det.
* Diap2/Det inhibits Drice/Decay.
* Septin4 inhibits Diap2/Det.
* 119635488 [CYC]/119635539 [CYC] activates Dark.
* wgn indirectly activates bsk.
* bsk indirectly activates Dark.
* Dark activates Dronc.
* Dronc activates Drice/Decay and 119635970 [DCP1].
* Debcl/119644229 [BOK] inhibits Buffy.
* Buffy indirectly inhibits Dark.
* grim inhibits Diap1.
* Diap1 inhibits Drice/Decay and 119635970 [DCP1].
* Diap1 inhibits Dronc by ubiquitination.
* 119632183 [RPR] inhibits Diap1.
* hid inhibits Diap1.

[Genes]
* Fadd (119631875): fas-associated death domain protein [K02373]
* 119635381: caspase-8 isoform X1 [K04398; EC 3.4.22.61]
* Drice (119634416): caspase [K04397; EC 3.4.22.60]
* Decay (119637052): caspase-3 [K04397; EC 3.4.22.60]
* 119635488: cytochrome c [K08738]
* 119635539: cytochrome c-like [K08738]
* Dark (119633162): uncharacterized protein LOC119633162 isoform X1 [K02084]
* HtrA2 (119640149): serine protease HTRA2, mitochondrial [K08669; EC 3.4.21.108]
* Septin4 (119633291): septin-2 [K16943]
* Diap2 (119635978): death-associated inhibitor of apoptosis 2 [K16060]
* Det (119640746): baculoviral IAP repeat-containing protein 5 [K08731]
* wgn (119644819): tumor necrosis factor receptor superfamily member wengen isoform X1 [K16679]
* bsk (119642985): stress-activated protein kinase JNK isoform X1 [K04440; EC 2.7.11.24]
* Dronc (119631385): caspase Dronc isoform X1 [K20009; EC 3.4.22.-]
* 119635970: caspase-1 [K20008; EC 3.4.22.-]
* 119644229: bcl-2-related ovarian killer protein homolog A-like [K02561]
* Debcl (119644757): uncharacterized protein LOC119644757 [K02561]
* Buffy (119644756): bcl-2-related ovarian killer protein isoform X1 [K20017]
* grim (119632602): cell death protein Grim [K20018]
* 119632183: cell death protein rpr [K20014]
* hid (119631340): cell death protein hid [K20016]
* Diap1 (119632705): death-associated inhibitor of apoptosis 1 [K16061]
* Atg6 (119641980): beclin-1-like protein [K08334]
* Bruce (119635179): baculoviral IAP repeat-containing protein 6 isoform X1 [K10586; EC 2.3.2.23]

The pathway described above: Apoptosis - multiple species - Glossina fuscipes (tsetse fly)
KEGG pathway gfs04215
Class: Cellular Processes > Cell growth and death
